Fatty acid biosynthesis - Acetobacter senegalensis
KEGG pathway asz00061
Organism: Acetobacter senegalensis (Prokaryotes > Bacteria > Alphaproteobacteria > Acetobacter)
Derived from the reference map by orthology, which does not show that the pathway is active here.
Class: Metabolism > Lipid metabolism

Fatty acid biosynthesis, elongation (module M00083, complete in this genome):
1) Acetyl-[acyl-carrier protein] + Malonyl-[acyl-carrier protein] => Acetoacetyl-[acp]. Acetyl-[acyl-carrier protein] + Malonyl-[acyl-carrier protein] <=> Acetoacetyl-[acp] + CO2 + Acyl-carrier protein (R04355, EC 2.3.1.179). Catalysed by 3-oxoacyl-[acyl-carrier-protein] synthase II: fabF (ASN_3676).
2) Acetoacetyl-[acp] <=> (3R)-3-Hydroxybutanoyl-[acyl-carrier protein]. (3R)-3-Hydroxybutanoyl-[acyl-carrier protein] + NADP+ <=> Acetoacetyl-[acp] + NADPH + H+ (R04533, EC 1.1.1.100). Catalysed by 3-oxoacyl-[acyl-carrier protein] reductase: ASN_1343, ASN_2109, fabG (ASN_1928), fabG (ASN_3673), fabG (ASN_3217).
3) (3R)-3-Hydroxybutanoyl-[acyl-carrier protein] <=> But-2-enoyl-[acyl-carrier protein]. (3R)-3-Hydroxybutanoyl-[acyl-carrier protein] <=> But-2-enoyl-[acyl-carrier protein] + H2O (R04428, EC 4.2.1.59). Catalysed by 3-hydroxyacyl-[acyl-carrier-protein] dehydratase: fabZ (ASN_2864).
4) But-2-enoyl-[acyl-carrier protein] <=> Butyryl-[acp]. Butyryl-[acp] + NAD+ <=> But-2-enoyl-[acyl-carrier protein] + NADH + H+ (R04429, EC 1.3.1.9). Catalysed by enoyl-[acyl-carrier protein] reductase I: fabI (ASN_3707); enoyl-[acyl-carrier protein] reductase II: fabK (ASN_3731). Alternatively: Butyryl-[acp] + NADP+ <=> But-2-enoyl-[acyl-carrier protein] + NADPH + H+ (R04430, EC 1.3.1.10). Catalysed by enoyl-[acyl-carrier protein] reductase I: fabI.
5) Butyryl-[acp] + Malonyl-[acyl-carrier protein] => 3-Oxohexanoyl-[acp]. Butyryl-[acp] + Malonyl-[acyl-carrier protein] <=> 3-Oxohexanoyl-[acp] + CO2 + Acyl-carrier protein (R04952, EC 2.3.1.179). Catalysed by 3-oxoacyl-[acyl-carrier-protein] synthase II: fabF.
6) 3-Oxohexanoyl-[acp] <=> (3R)-3-Hydroxyhexanoyl-[acyl-carrier protein]. (3R)-3-Hydroxyhexanoyl-[acyl-carrier protein] + NADP+ <=> 3-Oxohexanoyl-[acp] + NADPH + H+ (R04953, EC 1.1.1.100). Catalysed by 3-oxoacyl-[acyl-carrier protein] reductase: ASN_1343, ASN_2109, fabG.
7) (3R)-3-Hydroxyhexanoyl-[acyl-carrier protein] <=> trans-Hex-2-enoyl-[acp]. (3R)-3-Hydroxyhexanoyl-[acyl-carrier protein] <=> trans-Hex-2-enoyl-[acp] + H2O (R04954, EC 4.2.1.59). Catalysed by 3-hydroxyacyl-[acyl-carrier-protein] dehydratase: fabZ.
8) trans-Hex-2-enoyl-[acp] <=> Hexanoyl-[acp]. Hexanoyl-[acp] + NAD+ <=> trans-Hex-2-enoyl-[acp] + NADH + H+ (R04955, EC 1.3.1.9). Catalysed by enoyl-[acyl-carrier protein] reductase I: fabI; enoyl-[acyl-carrier protein] reductase II: fabK. Alternatively: Hexanoyl-[acp] + NADP+ <=> trans-Hex-2-enoyl-[acp] + NADPH + H+ (R04956, EC 1.3.1.10). Catalysed by enoyl-[acyl-carrier protein] reductase I: fabI.
9) Hexanoyl-[acp] + Malonyl-[acyl-carrier protein] => 3-Oxooctanoyl-[acp]. Hexanoyl-[acp] + Malonyl-[acyl-carrier protein] <=> 3-Oxooctanoyl-[acp] + CO2 + Acyl-carrier protein (R04957, EC 2.3.1.179). Catalysed by 3-oxoacyl-[acyl-carrier-protein] synthase II: fabF.
10) 3-Oxooctanoyl-[acp] <=> (3R)-3-Hydroxyoctanoyl-[acyl-carrier protein]. (3R)-3-Hydroxyoctanoyl-[acyl-carrier protein] + NADP+ <=> 3-Oxooctanoyl-[acp] + NADPH + H+ (R04536, EC 1.1.1.100). Catalysed by 3-oxoacyl-[acyl-carrier protein] reductase: ASN_1343, ASN_2109, fabG.
11) (3R)-3-Hydroxyoctanoyl-[acyl-carrier protein] <=> trans-Oct-2-enoyl-[acp]. (3R)-3-Hydroxyoctanoyl-[acyl-carrier protein] <=> trans-Oct-2-enoyl-[acp] + H2O (R04537, EC 4.2.1.59). Catalysed by 3-hydroxyacyl-[acyl-carrier-protein] dehydratase: fabZ.
12) trans-Oct-2-enoyl-[acp] <=> Octanoyl-[acp]. Octanoyl-[acp] + NAD+ <=> trans-Oct-2-enoyl-[acp] + NADH + H+ (R04958, EC 1.3.1.9). Catalysed by enoyl-[acyl-carrier protein] reductase I: fabI; enoyl-[acyl-carrier protein] reductase II: fabK. Alternatively: Octanoyl-[acp] + NADP+ <=> trans-Oct-2-enoyl-[acp] + NADPH + H+ (R04959, EC 1.3.1.10). Catalysed by enoyl-[acyl-carrier protein] reductase I: fabI.
13) Octanoyl-[acp] + Malonyl-[acyl-carrier protein] => 3-Oxodecanoyl-[acp]. Octanoyl-[acp] + Malonyl-[acyl-carrier protein] <=> 3-Oxodecanoyl-[acp] + CO2 + Acyl-carrier protein (R04960, EC 2.3.1.179). Catalysed by 3-oxoacyl-[acyl-carrier-protein] synthase II: fabF.
14) 3-Oxodecanoyl-[acp] <=> (3R)-3-Hydroxydecanoyl-[acyl-carrier protein]. (3R)-3-Hydroxydecanoyl-[acyl-carrier protein] + NADP+ <=> 3-Oxodecanoyl-[acp] + NADPH (R04534, EC 1.1.1.100). Catalysed by 3-oxoacyl-[acyl-carrier protein] reductase: ASN_1343, ASN_2109, fabG.
15) (3R)-3-Hydroxydecanoyl-[acyl-carrier protein] <=> trans-Dec-2-enoyl-[acp]. (3R)-3-Hydroxydecanoyl-[acyl-carrier protein] <=> trans-Dec-2-enoyl-[acp] + H2O (R04535, EC 4.2.1.59). Catalysed by 3-hydroxyacyl-[acyl-carrier-protein] dehydratase: fabZ.
16) trans-Dec-2-enoyl-[acp] <=> Decanoyl-[acp]. Decanoyl-[acp] + NAD+ <=> trans-Dec-2-enoyl-[acp] + NADH + H+ (R04961, EC 1.3.1.9). Catalysed by enoyl-[acyl-carrier protein] reductase I: fabI; enoyl-[acyl-carrier protein] reductase II: fabK. Alternatively: Decanoyl-[acp] + NADP+ <=> trans-Dec-2-enoyl-[acp] + NADPH + H+ (R04962, EC 1.3.1.10). Catalysed by enoyl-[acyl-carrier protein] reductase I: fabI.
17) Decanoyl-[acp] + Malonyl-[acyl-carrier protein] => 3-Oxododecanoyl-[acp]. Decanoyl-[acp] + Malonyl-[acyl-carrier protein] <=> 3-Oxododecanoyl-[acp] + CO2 + Acyl-carrier protein (R04963, EC 2.3.1.179). Catalysed by 3-oxoacyl-[acyl-carrier-protein] synthase II: fabF.
18) 3-Oxododecanoyl-[acp] <=> (3R)-3-Hydroxydodecanoyl-[acyl-carrier protein]. (3R)-3-Hydroxydodecanoyl-[acyl-carrier protein] + NADP+ <=> 3-Oxododecanoyl-[acp] + NADPH + H+ (R04964, EC 1.1.1.100). Catalysed by 3-oxoacyl-[acyl-carrier protein] reductase: ASN_1343, ASN_2109, fabG.
19) (3R)-3-Hydroxydodecanoyl-[acyl-carrier protein] <=> trans-Dodec-2-enoyl-[acp]. (3R)-3-Hydroxydodecanoyl-[acyl-carrier protein] <=> trans-Dodec-2-enoyl-[acp] + H2O (R04965, EC 4.2.1.59). Catalysed by 3-hydroxyacyl-[acyl-carrier-protein] dehydratase: fabZ.
20) trans-Dodec-2-enoyl-[acp] <=> Dodecanoyl-[acyl-carrier protein]. Dodecanoyl-[acyl-carrier protein] + NAD+ <=> trans-Dodec-2-enoyl-[acp] + NADH + H+ (R04724, EC 1.3.1.9). Catalysed by enoyl-[acyl-carrier protein] reductase I: fabI; enoyl-[acyl-carrier protein] reductase II: fabK. Alternatively: Dodecanoyl-[acyl-carrier protein] + NADP+ <=> trans-Dodec-2-enoyl-[acp] + NADPH + H+ (R04725, EC 1.3.1.10). Catalysed by enoyl-[acyl-carrier protein] reductase I: fabI.
21) Dodecanoyl-[acyl-carrier protein] + Malonyl-[acyl-carrier protein] => 3-Oxotetradecanoyl-[acp]. Dodecanoyl-[acyl-carrier protein] + Malonyl-[acyl-carrier protein] <=> 3-Oxotetradecanoyl-[acp] + CO2 + Acyl-carrier protein (R04726, EC 2.3.1.179). Catalysed by 3-oxoacyl-[acyl-carrier-protein] synthase II: fabF.
22) 3-Oxotetradecanoyl-[acp] <=> (3R)-3-Hydroxytetradecanoyl-[acyl-carrier protein]. (3R)-3-Hydroxytetradecanoyl-[acyl-carrier protein] + NADP+ <=> 3-Oxotetradecanoyl-[acp] + NADPH + H+ (R04566, EC 1.1.1.100). Catalysed by 3-oxoacyl-[acyl-carrier protein] reductase: ASN_1343, ASN_2109, fabG.
23) (3R)-3-Hydroxytetradecanoyl-[acyl-carrier protein] <=> trans-Tetradec-2-enoyl-[acp]. (3R)-3-Hydroxytetradecanoyl-[acyl-carrier protein] <=> trans-Tetradec-2-enoyl-[acp] + H2O (R04568, EC 4.2.1.59). Catalysed by 3-hydroxyacyl-[acyl-carrier-protein] dehydratase: fabZ.
24) trans-Tetradec-2-enoyl-[acp] <=> Tetradecanoyl-[acp]. Tetradecanoyl-[acp] + NAD+ <=> trans-Tetradec-2-enoyl-[acp] + NADH + H+ (R04966, EC 1.3.1.9). Catalysed by enoyl-[acyl-carrier protein] reductase I: fabI; enoyl-[acyl-carrier protein] reductase II: fabK. Alternatively: Tetradecanoyl-[acp] + NADP+ <=> trans-Tetradec-2-enoyl-[acp] + NADPH + H+ (R04967, EC 1.3.1.10). Catalysed by enoyl-[acyl-carrier protein] reductase I: fabI.
25) Tetradecanoyl-[acp] + Malonyl-[acyl-carrier protein] => 3-Oxohexadecanoyl-[acp]. Tetradecanoyl-[acp] + Malonyl-[acyl-carrier protein] <=> 3-Oxohexadecanoyl-[acp] + CO2 + Acyl-carrier protein (R04968, EC 2.3.1.179). Catalysed by 3-oxoacyl-[acyl-carrier-protein] synthase II: fabF.
26) 3-Oxohexadecanoyl-[acp] <=> (3R)-3-Hydroxypalmitoyl-[acyl-carrier protein]. (3R)-3-Hydroxypalmitoyl-[acyl-carrier protein] + NADP+ <=> 3-Oxohexadecanoyl-[acp] + NADPH + H+ (R04543, EC 1.1.1.100). Catalysed by 3-oxoacyl-[acyl-carrier protein] reductase: ASN_1343, ASN_2109, fabG.
27) (3R)-3-Hydroxypalmitoyl-[acyl-carrier protein] <=> trans-Hexadec-2-enoyl-[acp]. (3R)-3-Hydroxypalmitoyl-[acyl-carrier protein] <=> trans-Hexadec-2-enoyl-[acp] + H2O (R04544, EC 4.2.1.59). Catalysed by 3-hydroxyacyl-[acyl-carrier-protein] dehydratase: fabZ.
28) trans-Hexadec-2-enoyl-[acp] <=> Hexadecanoyl-[acp]. Hexadecanoyl-[acp] + NAD+ <=> trans-Hexadec-2-enoyl-[acp] + NADH + H+ (R04969, EC 1.3.1.9). Catalysed by enoyl-[acyl-carrier protein] reductase I: fabI; enoyl-[acyl-carrier protein] reductase II: fabK. Alternatively: Hexadecanoyl-[acp] + NADP+ <=> trans-Hexadec-2-enoyl-[acp] + NADPH + H+ (R04970, EC 1.3.1.10). Catalysed by enoyl-[acyl-carrier protein] reductase I: fabI.

Fatty acid biosynthesis, initiation (module M00082, complete in this genome):
1) Acetyl-CoA <=> Malonyl-CoA. ATP + Acetyl-CoA + HCO3- <=> ADP + Orthophosphate + Malonyl-CoA (R00742, EC 6.4.1.2). Catalysed by acetyl-CoA carboxylase, biotin carboxylase subunit: accC (ASN_1241), ASN_3277; acetyl-CoA carboxylase carboxyl transferase subunit alpha: accA (ASN_355); acetyl-CoA carboxylase carboxyl transferase subunit beta: accD (ASN_1716); acetyl-CoA carboxylase biotin carboxyl carrier protein: accB (ASN_1240), accB (ASN_3278).
2) Malonyl-CoA => Malonyl-[acyl-carrier protein]. Malonyl-CoA + Acyl-carrier protein <=> CoA + Malonyl-[acyl-carrier protein] (R01626, EC 2.3.1.39). Catalysed by [acyl-carrier-protein] S-malonyltransferase: fabD (ASN_3672).
3) From the substrate of step 1: Acetyl-CoA => Acetyl-[acyl-carrier protein]. Reaction R01624. No gene is listed for this step.
4) Acetyl-[acyl-carrier protein] + Malonyl-[acyl-carrier protein] => Acetoacetyl-[acp]. Reaction R04355 (fabF), as in step 1 of module M00083.
  Alternative to steps 3-4: Acetyl-CoA + Malonyl-[acyl-carrier protein] => Acetoacetyl-[acp]. Acetyl-CoA + Malonyl-[acyl-carrier protein] <=> Acetoacetyl-[acp] + CoA + CO2 (R10707, EC 2.3.1.180). Catalysed by 3-oxoacyl-[acyl-carrier-protein] synthase III: fabH (ASN_3026).

Further reactions:
  Acyl-[acyl-carrier protein] + Malonyl-[acyl-carrier protein] => 3-Oxoacyl-[acyl-carrier protein]. Acyl-[acyl-carrier protein] + Malonyl-[acyl-carrier protein] <=> 3-Oxoacyl-[acyl-carrier protein] + CO2 + Acyl-carrier protein (R02768, EC 2.3.1.179). Catalysed by 3-oxoacyl-[acyl-carrier-protein] synthase II: fabF.
  3-Oxoacyl-[acyl-carrier protein] <=> (3R)-3-Hydroxyacyl-[acyl-carrier protein]. (3R)-3-Hydroxyacyl-[acyl-carrier protein] + NADP+ <=> 3-Oxoacyl-[acyl-carrier protein] + NADPH + H+ (R02767, EC 1.1.1.100). Catalysed by 3-oxoacyl-[acyl-carrier protein] reductase: ASN_1343, ASN_2109, fabG.
  (3R)-3-Hydroxyacyl-[acyl-carrier protein] <=> trans-2,3-Dehydroacyl-[acyl-carrier protein]. (3R)-3-Hydroxyacyl-[acyl-carrier protein] <=> trans-2,3-Dehydroacyl-[acyl-carrier protein] + H2O (R10208, EC 4.2.1.59). Catalysed by 3-hydroxyacyl-[acyl-carrier-protein] dehydratase: fabZ.
  trans-2,3-Dehydroacyl-[acyl-carrier protein] <=> Acyl-[acyl-carrier protein]. Acyl-[acyl-carrier protein] + NAD+ <=> trans-2,3-Dehydroacyl-[acyl-carrier protein] + NADH + H+ (R01403, EC 1.3.1.9). Catalysed by enoyl-[acyl-carrier protein] reductase I: fabI; enoyl-[acyl-carrier protein] reductase II: fabK.
  trans-2,3-Dehydroacyl-[acyl-carrier protein] <=> Acyl-[acyl-carrier protein]. Acyl-[acyl-carrier protein] + NADP+ <=> trans-2,3-Dehydroacyl-[acyl-carrier protein] + NADPH + H+ (R01404, EC 1.3.1.10). Catalysed by enoyl-[acyl-carrier protein] reductase I: fabI.
  Hexadecanoyl-[acp] + Malonyl-[acyl-carrier protein] => 3-Oxostearoyl-[acp]. Hexadecanoyl-[acp] + Malonyl-[acyl-carrier protein] <=> 3-Oxostearoyl-[acp] + Acyl-carrier protein + CO2 (R07762, EC 2.3.1.179). Catalysed by 3-oxoacyl-[acyl-carrier-protein] synthase II: fabF.
  3-Oxostearoyl-[acp] <=> (3R)-3-Hydroxyoctadecanoyl-[acyl-carrier protein]. 3-Oxostearoyl-[acp] + NADPH + H+ <=> (3R)-3-Hydroxyoctadecanoyl-[acyl-carrier protein] + NADP+ (R07763, EC 1.1.1.100). Catalysed by 3-oxoacyl-[acyl-carrier protein] reductase: ASN_1343, ASN_2109, fabG.
  (3R)-3-Hydroxyoctadecanoyl-[acyl-carrier protein] <=> (2E)-Octadecenoyl-[acp]. (3R)-3-Hydroxyoctadecanoyl-[acyl-carrier protein] <=> (2E)-Octadecenoyl-[acp] + H2O (R07764, EC 2.3.1.-, 4.2.1.-). Catalysed by 3-hydroxyacyl-[acyl-carrier-protein] dehydratase: fabZ.
  (2E)-Octadecenoyl-[acp] <=> Octadecanoyl-[acyl-carrier protein]. (2E)-Octadecenoyl-[acp] + NADH + H+ <=> Octadecanoyl-[acyl-carrier protein] + NAD+ (R07765, EC 1.3.1.9). Catalysed by enoyl-[acyl-carrier protein] reductase I: fabI; enoyl-[acyl-carrier protein] reductase II: fabK.

Other genes on the map:
  acpP (ASN_3675): acyl carrier protein [K02078]
  ASN_3121: acyl carrier protein [K02078]

Modules complete in this genome:
  Fatty acid biosynthesis, initiation (M00082)
  Fatty acid biosynthesis, elongation (M00083)
